Organism: Jejuibacter calystegiae. Proteins placed by automatic annotation (unreviewed entries).

Sub-pathway: dimethylallyl diphosphate from (2E)-4-hydroxy-3-methylbutenyl diphosphate
Step 1 of 1: 4-hydroxy-3-methylbut-2-enyl diphosphate reductase (EC 1.17.7.4). Genes: ispH (FEM41_09260, A0A4P8YMN9)
  isopentenyl diphosphate + 2 oxidized [2Fe-2S]-[ferredoxin] + H2O = (2E)-4-hydroxy-3-methylbut-2-enyl diphosphate + 2 reduced [2Fe-2S]-[ferredoxin] + 2 H(+) [RHEA:24488]
  dimethylallyl diphosphate + 2 oxidized [2Fe-2S]-[ferredoxin] + H2O = (2E)-4-hydroxy-3-methylbut-2-enyl diphosphate + 2 reduced [2Fe-2S]-[ferredoxin] + 2 H(+) [RHEA:24825]

Sub-pathway: dimethylallyl diphosphate from isopentenyl diphosphate
Step 1 of 1: isopentenyl-diphosphate Delta-isomerase (EC 5.3.3.2). Genes: idi (FEM41_17790, A0A4P8YKR8), idi (FEM41_17275, A0A4P8YNG0), idi (FEM41_24350, A0A4P8YRQ7)
  isopentenyl diphosphate = dimethylallyl diphosphate [RHEA:23284]

Pathway: dimethylallyl diphosphate biosynthesis (isoprenoid biosynthesis) in Jejuibacter calystegiae.
